Organism: Homo sapiens

Predicted complexes listed under this subunit:
1. IKZF1, [this subunit] [hu.MAP2]
2. IKZF1, IKZF4, [this subunit], IKZF3 [hu.MAP3]
3. ELF2, ZNF518B, IKZF5, CHD8, [this subunit] [hu.MAP3]
4. ELF2, ZNF518B, IKZF4, IKZF5, [this subunit], IKZF3 [hu.MAP3]

Subunit: IKZF2